Glycolysis in Planctopirus limnophila DSM 3776

Genome GCF_000092105.1 (Planctomycetota); 10 of 18 orthologous groups present.

- Pgi, Glucose-6-phosphate isomerase (COG0166; EC 5.3.1.9): PLIM_RS20540 (WP_013112236.1, 533 aa)
- PfkA, 6-phosphofructokinase, ATP- or PPi-dependent (COG0205; EC 2.7.1.11;EC 2.7.1.90): PLIM_RS00320 (WP_013108346.1, 344 aa), PLIM_RS13430 (WP_013110868.1, 403 aa), PLIM_RS13780 (WP_013110935.1, 457 aa)
- RbsK, 6-phosphofructokinase, ribokinase family (COG0524; EC 2.7.1.11): PLIM_RS02985 (WP_013108841.1, 328 aa), PLIM_RS10330 (WP_013110259.1, 312 aa), PLIM_RS10820 (WP_013110356.1, 360 aa), PLIM_RS12010 (WP_013110591.1, 314 aa), PLIM_RS17215 (WP_013111590.1, 351 aa)
- Fba, Fructose bisphosphate aldolase, class II (COG0191; EC 4.1.2.13): PLIM_RS11100 (WP_013110411.1, 341 aa)
- TpiA, Triosephosphate isomerase (COG0149; EC 5.3.1.1): PLIM_RS10585 (WP_013110308.1, 257 aa)
- GapA, Glyceraldehyde-3-phosphate dehydrogenase (COG0057; EC 1.2.1.12): PLIM_RS03455 (WP_013108925.1, 340 aa)
- Pgk, 3-phosphoglycerate kinase (COG0126; EC 2.7.2.3): PLIM_RS06475 (WP_013109517.1, 400 aa)
- ApgM, Phosphoglycerate mutase, BPG-independent, archaeal type (COG3635; EC 5.4.2.12): PLIM_RS01590 (WP_013108590.1, 402 aa), PLIM_RS04090 (WP_013109049.1, 402 aa)
- Eno, Enolase (COG0148; EC 4.2.1.11): PLIM_RS13380 (WP_013110858.1, 425 aa)
- PykF, Pyruvate kinase (COG0469; EC 2.7.1.40): PLIM_RS16825 (WP_013111518.1, 487 aa)
Not found in this genome: Glk (COG0837), Hxk (COG5026), OxdD (COG2140), Pfk2 (COG4809), Fba1 (COG3588), FbaB (COG1830), GpmA (COG0588), GpmI (COG0696)
